Folate polyglutamylation I

Organism: Setaria viridis
Source: Plant Reactome R-SVI-1119617; GO: tetrahydrofolylpolyglutamate biosynthetic process (GO:0046901)

Inferred computationally, by protein orthology, from the curated rice pathway; names of forms and residue numbers follow that pathway's proteins.

Parent pathway: Cofactor biosyntheses

Steps, following the curated links (steps without a link are placed after those that make their inputs):

(1) Glycine hydroxymethyltransferase II
Reaction: 5,10-methylene-THF + Gly + H2O -> L-Ser + THF
Compartment: cytosol
Where:
  5,10-methylene-THF = (6R)-5,10-methylenetetrahydrofolic acid
  Gly = glycine zwitterion
  L-Ser = L-serine zwitterion
  THF = (6S)-5,6,7,8-tetrahydrofolate(2-)
Follows, from another pathway: dihydrofolate reductase (in Tetrahydrofolate biosynthesis I)

(2) Formate--tetrahydrofolate ligase
Reaction: THF + ATP + HCOOH -> ADP + Pi + 10-formyl-THF
Compartment: cytosol
Catalyst: LOC117844715, formate-tetrahydrofolate ligase activity (EC 6.3.4.3)
Where:
  HCOOH = formate
  10-formyl-THF = 10-formyltetrahydrofolate(2-)
Follows, from another pathway: Glycine hydroxymethyltransferase (in Glycine biosynthesis I)
Next: step 3

(3) an N10-formyl-tetrahydrofolate+L-glutamate+ATP->an N10-formyl-tetrahydrofolate+ADP+phosphate
Reaction: an N10-formyl-tetrahydrofolate + L-Glu + ATP -> an N10-formyl-tetrahydrofolate + ADP + Pi
Compartment: cytosol
Catalyst: tetrahydrofolate synthase, tetrahydrofolylpolyglutamate synthase activity (EC 6.3.2.17)
Where:
  L-Glu = L-glutamate(1-)
  tetrahydrofolate synthase = any of LOC117838396, LOC117840612, LOC117837334

(4) folylpolyglutamate synthetase
Reaction: ATP + a tetrahydrofolate polyglutamate + L-Glu -> ADP + Pi + a tetrahydrofolate polyglutamate
Compartment: cytosol
Catalyst: tetrahydrofolate synthase, tetrahydrofolylpolyglutamate synthase activity (EC 6.3.2.17)
Follows, from another pathway: Glycine hydroxymethyltransferase (in Glycine biosynthesis I); dihydrofolate reductase (in Tetrahydrofolate biosynthesis I)

(5) a 5,10-methylene-tetrahydrofolate+L-glutamate+ATP->a 5,10-methylene-tetrahydrofolate+phosphate+ADP
Reaction: 5,10-methylenetetrahydrofolate(2-) + L-Glu + ATP -> 5,10-methylenetetrahydrofolate(2-) + Pi + ADP
Compartment: cytosol
Catalyst: tetrahydrofolate synthase, tetrahydrofolylpolyglutamate synthase activity (EC 6.3.2.17)
Where:
  5,10-methylenetetrahydrofolate(2-) = (6R)-5,10-methylenetetrahydrofolate(2-)
Follows, from another pathway: Glycine hydroxymethyltransferase (in Glycine biosynthesis I)

Participating genes (4): LOC117837334, LOC117838396, LOC117840612, LOC117844715